EMBL GEMs Herpetosiphon geysericola DSM 7119: Valine, leucine and isoleucine degradation
Organism: Herpetosiphon geysericola DSM 7119
7 reactions and 7 genes.
The model file names no subsystems; reactions are grouped by the subsystem or pathway that their identifiers have in BiGG, VMH, KEGG or MetaCyc, so a group may be only a fragment of its pathway.

1. 3-hydroxyacyl-CoA dehydratase (3-hydroxyisobutyryl-CoA) (mitochondria), EC 4.2.1.17
   H2O + 2-Methylprop-2-enoyl-CoA → (S)-3-Hydroxyisobutyryl-CoA  (cytosol)

2. 2 Methylprop 2 enoyl CoA  2 Methylbut 2 enoyl CoA, EC 4.2.1.17
   H2O + Trans-2-Methylbut-2-enoyl-CoA ⇌ (S)-3-Hydroxy-2-methylbutyryl-CoA  (cytosol)
   Genes: WP_054533686.1

3. 3 hydroxyacyl CoA dehydrogenase  2 Methylacetoacetyl CoA, EC 1.1.1.35
   Nicotinamide adenine dinucleotide + (S)-3-Hydroxy-2-methylbutyryl-CoA ⇌ H+ + Nicotinamide adenine dinucleotide - reduced + 2-Methyl-3-acetoacetyl-CoA  (cytosol)
   Genes: WP_054532863.1

4. 2-Methylacetyl-CoA thiolase, EC 2.3.1.9
   Coenzyme A + 2-Methyl-3-acetoacetyl-CoA → Acetyl-CoA + Propanoyl-CoA  (cytosol)
   Genes: WP_054532861.1

5. 2-oxoisovalerate dehydrogenase (acylating; 4-methyl-2-oxopentaoate), EC 1.2.1.25
   4-Methyl-2-oxopentanoate + Coenzyme A + Nicotinamide adenine dinucleotide → CO2 + Nicotinamide adenine dinucleotide - reduced + Isovaleryl-CoA  (cytosol)
   Genes: WP_054534868.1 and WP_054536384.1 and WP_054536385.1 and WP_054536386.1

6. 2-oxoisovalerate dehydrogenase (acylating; 3-methyl-2-oxobutanoate), EC 1.2.1.25
   3-Methyl-2-oxobutanoate + Coenzyme A + Nicotinamide adenine dinucleotide → CO2 + Nicotinamide adenine dinucleotide - reduced + Isobutyryl-CoA  (cytosol)
   Genes: WP_054534868.1 and WP_054536384.1 and WP_054536385.1 and WP_054536386.1

7. 2-oxoisovalerate dehydrogenase (acylating; 3-methyl-2-oxopentanoate), EC 1.2.1.25
   (S)-3-Methyl-2-oxopentanoate + Coenzyme A + Nicotinamide adenine dinucleotide → CO2 + Nicotinamide adenine dinucleotide - reduced + 2-Methylbutanoyl-CoA  (cytosol)
   Genes: WP_054534868.1 and WP_054536384.1 and WP_054536385.1 and WP_054536386.1